# Coenzyme metabolism > iron-sulfur cluster assembly machinery > plastidial SUF system

Organism: Punica granatum
Source: MapMan bin assignment (PLAZA 5.0)

Coenzyme metabolism > iron-sulfur cluster assembly machinery > plastidial SUF system > assembly phase (7):
- PGR042G1667
- PGR042G1735
- PGR044G1593
- PGR044G2135
- PGR083G1211
- PGR119G1886
- PGR119G2243

Coenzyme metabolism > iron-sulfur cluster assembly machinery > plastidial SUF system > transfer phase (10):
PGR004G0821 PGR042G0448 PGR042G3227 PGR044G0478 PGR044G0659 PGR044G1571 PGR083G0503 PGR102G2432 PGR119G0757 PGR119G2472

Identifier: 7.11.1
Parent bin: Coenzyme metabolism > iron-sulfur cluster assembly machinery
Child terms with annotated genes: Coenzyme metabolism > iron-sulfur cluster assembly machinery > plastidial SUF system > assembly phase (7); Coenzyme metabolism > iron-sulfur cluster assembly machinery > plastidial SUF system > transfer phase (10)
